A KEGG organism pathway
Organism: Hetaerina americana (American ruby spot damselfly) (Eukaryotes > Animals > Insects > other Insecta)
The steps and any description are KEGG's general ones. This genome's genes are matched to them by orthology.

Interactions and regulation (reference wiring, genes placed by orthology):
  Key: -> activation, -| inhibition, => induced expression, =| repressed expression, --- binding, -+- dissociation, ..> indirect effect, -/- lost interaction, ... state change.
  139700075 [BMP4] -> tkv/sax
  tkv/sax -> Mad (phosphorylation)
  tkv/sax --- wit; fra
  Actbeta -> tkv/sax
  139686660 [RGMA] --- tkv/sax
  Mad -> Med/139696573 [SMAD4]
  sog -| 139700075 [BMP4]/139698677 [BMP7]
  139700075 [BMP4]/139698677 [BMP7] -> wit
  139697077 [NOG] -| 139700075 [BMP4]/139698677 [BMP7]
  139689671 [BAMBI] -| tkv/sax
  the complex of Med/139696573 [SMAD4] + Mad => emc
  rl -| Mad; Smox
  Smox -> Med/139696573 [SMAD4]
  l(2)k09913/139699103 [TMEM53]/139699104 [TMEM53] -| Mad
  MAN1 -| Mad; Smox
  139689671 [BAMBI] -| babo
  babo -> Smox (phosphorylation)
  139690423 [SMAD6] -| Smox; Mad
  139690423 [SMAD6] --- Smurf
  Smurf -| babo
  Sara -+- Smox
  the complex of Med/139696573 [SMAD4] + Smox -> the complex of Dp + 139688599 [E2F4_5] + 139690287 [RBL1]
  the complex of SkpA + Cul1 + Roc1a -| Smox
  139695623 [SKI] --- the complex of HDAC1 + Sin3A
  the complex of 139695623 [SKI] + HDAC1 + Sin3A -| Med/139696573 [SMAD4]
  139691052 [TGIF1] -| Smox
  Actbeta -> put
  139689671 [BAMBI] -| sax
  sax -> Smox (phosphorylation)
  139685752 [RHOA]/139691161 [RHOA] -> Rok
  Pp2A-29B group (Pp2A-29B, 139687767 [PPP2C], 139688229 [PPP2C], 139691984 [PPP2C], 139699785 [PPP2C]) -> S6k (dephosphorylation)

Genes:
  sog (139692577): (RefSeq) dorsal-ventral patterning protein Sog [K04657]
  139697077: noggin-2-like [K04658]
  139700075: protein decapentaplegic-like [K04662]
  Actbeta (139700372): (RefSeq) inhibin beta chain [K22687]
  139698677: protein 60A-like [K16621]
  139697398: ADAMTS-like protein 4 [K23377]
  139701000: thrombospondin type-1 domain-containing protein 4-like [K23377]
  139692499: fibrillin-1-like [K06825]
  tkv (139686169): (RefSeq) bone morphogenetic protein receptor type-1B [K13578; EC 2.7.11.30]
  sax (139693519): (RefSeq) activin receptor type-1 isoform X1 [K04675; EC 2.7.11.30]
  wit (139693749): (RefSeq) bone morphogenetic protein receptor type-2 [K04671; EC 2.7.11.30]
  fra (139697442): (RefSeq) neogenin isoform X1 [K06766]
  139686660: repulsive guidance molecule B-like [K23096]
  babo (139691830): (RefSeq) TGF-beta receptor type-1 isoform X1 [K04674; EC 2.7.11.30]
  put (139690997): (RefSeq) activin receptor type-2A isoform X1 [K13596; EC 2.7.11.30]
  139689671: uncharacterized protein [K10162]
  Mad (139696058): (RefSeq) protein mothers against dpp [K04676]
  Smox (139697437): (RefSeq) mothers against decapentaplegic homolog 3 isoform X1 [K23605]
  139696573: mothers against decapentaplegic homolog 4-like [K04501]
  Med (139696576): (RefSeq) mothers against decapentaplegic homolog 4 [K04501]
  139690423: mothers against decapentaplegic homolog 6-like [K04677]
  Smurf (139690120): (RefSeq) E3 ubiquitin-protein ligase SMURF2 isoform X1 [K04678; EC 2.3.2.26]
  Sara (139695075): (RefSeq) zinc finger FYVE domain-containing protein 16 isoform X1 [K04679]
  Roc1a (139698174): (RefSeq) RING-box protein 1A [K03868; EC 2.3.2.32]
  Cul1 (139695872): (RefSeq) cullin-1 [K03347]
  SkpA (139697609): (RefSeq) S-phase kinase-associated protein 1 [K03094]
  rl (139692639): (RefSeq) mitogen-activated protein kinase 1 [K04371; EC 2.7.11.24]
  l(2)k09913 (139688355): (RefSeq) uncharacterized protein l(2)k09913 isoform X1 [K28359]
  139699103: transmembrane protein 53-B-like [K28359]
  139699104: transmembrane protein 53-A-like [K28359]
  MAN1 (139694959): (RefSeq) inner nuclear membrane protein Man1 isoform X1 [K19410]
  139685752: ras-like GTP-binding protein Rho1 isoform X1 [K04513]
  139691161: ras-like GTP-binding protein Rho1 isoform X1 [K04513]
  Rok (139693841): (RefSeq) rho-associated protein kinase 2 [K04514; EC 2.7.11.39]
  Pp2A-29B (139700021): (RefSeq) serine/threonine-protein phosphatase 2A 65 kDa regulatory subunit [K03456]
  139687767: serine/threonine-protein phosphatase PP2A [K04382; EC 3.1.3.16]
  139688229: serine/threonine-protein phosphatase 2A catalytic subunit alpha isoform [K04382; EC 3.1.3.16]
  139691984: serine/threonine-protein phosphatase 2A catalytic subunit alpha isoform-like [K04382; EC 3.1.3.16]
  139699785: serine/threonine-protein phosphatase 2A catalytic subunit beta isoform-like isoform X1 [K04382; EC 3.1.3.16]
  S6k (139686690): (RefSeq) ribosomal protein S6 kinase beta-1 [K04688; EC 2.7.11.1]
  emc (139696216): (RefSeq) neurogenin-2 [K17696]
  139690287: retinoblastoma-like protein 1 isoform X1 [K04681]
  139688599: transcription factor E2F5-like [K04682]
  Dp (139699117): (RefSeq) transcription factor Dp-1 isoform X1 [K04683]
  139698059: CREB-binding protein-like isoform X1 [K04498; EC 2.3.1.48]
  139695623: ski oncogene-like isoform X1 [K26503]
  Sin3A (139692140): (RefSeq) paired amphipathic helix protein Sin3a isoform X1 [K11644]
  HDAC1 (139696189): (RefSeq) histone deacetylase HDAC1 [K06067; EC 3.5.1.98]
  139691052: uncharacterized protein [K19383]

This pathway is TGF-beta signaling pathway - Hetaerina americana (American ruby spot damselfly).
KEGG pathway hamr04350
Class: Environmental Information Processing > Signal transduction
